A KEGG organism pathway
Organism: Alkalibacter rhizosphaerae (Prokaryotes > Bacteria > Clostridia > Alkalibacter)
The steps and any description are KEGG's general ones. This genome's genes are matched to them by orthology.

Reaction sequence 1:
1. Oxaloacetate + Acetyl-CoA <=> Citrate. Citrate + CoA <=> Acetyl-CoA + H2O + Oxaloacetate (R00351, EC 2.3.3.1, 2.3.3.3). Catalysed by citrate synthase: J0B03_01835; citrate (Re)-synthase: J0B03_06290.
2. Citrate <=> Isocitrate. Citrate <=> cis-Aconitate + H2O (R01325, EC 4.2.1.3). Catalysed by aconitate hydratase: J0B03_06285. Then: Isocitrate <=> cis-Aconitate + H2O (R01900, EC 4.2.1.3). Catalysed by aconitate hydratase: J0B03_06285. Alternatively: Citrate <=> Isocitrate (R01324, EC 4.2.1.3). Catalysed by aconitate hydratase: J0B03_06285.
3. Isocitrate <=> 2-Oxoglutarate. Isocitrate + NAD+ <=> 2-Oxoglutarate + CO2 + NADH + H+ (R00709, EC 1.1.1.41). Catalysed by isocitrate dehydrogenase (NAD+): J0B03_10295.

Reaction sequence 2 (genes listed for only part of it):
1. Pyruvate + Thiamin diphosphate => 2-(alpha-Hydroxyethyl)thiamine diphosphate. Reaction R00014. No gene is listed for this step.
2. 2-(alpha-Hydroxyethyl)thiamine diphosphate + Enzyme N6-(lipoyl)lysine => [Dihydrolipoyllysine-residue acetyltransferase] S-acetyldihydrolipoyllysine + Thiamin diphosphate. Reaction R03270. No gene is listed for this step.
3. [Dihydrolipoyllysine-residue acetyltransferase] S-acetyldihydrolipoyllysine <=> Acetyl-CoA + Enzyme N6-(dihydrolipoyl)lysine. Acetyl-CoA + Enzyme N6-(dihydrolipoyl)lysine <=> CoA + [Dihydrolipoyllysine-residue acetyltransferase] S-acetyldihydrolipoyllysine (R02569, EC 2.3.1.12). Catalysed by pyruvate dehydrogenase E2 component (dihydrolipoyllysine-residue acetyltransferase): J0B03_09975.
* Alternative to steps 1-3: Pyruvate => Acetyl-CoA. Pyruvate + CoA + NAD+ <=> Acetyl-CoA + CO2 + NADH + H+ (R00209, EC 1.2.1.104). Catalysed by dihydrolipoyl dehydrogenase: lpdA (J0B03_09980); pyruvate dehydrogenase E2 component (dihydrolipoyllysine-residue acetyltransferase): J0B03_09975. Alternatively: 2 Reduced ferredoxin + Acetyl-CoA + CO2 + 2 H+ <=> 2 Oxidized ferredoxin + Pyruvate + CoA (R01196, EC 1.2.7.1, 1.2.7.11). Catalysed by 2-oxoglutarate/2-oxoacid ferredoxin oxidoreductase subunit alpha: J0B03_00225, J0B03_03090; 2-oxoglutarate/2-oxoacid ferredoxin oxidoreductase subunit beta: J0B03_00220, J0B03_03085; pyruvate-ferredoxin/flavodoxin oxidoreductase: nifJ (J0B03_00295). Alternatively: Pyruvate + CoA + Oxidized flavodoxin <=> Acetyl-CoA + CO2 + Reduced flavodoxin (R10866, EC 1.2.8.1). Catalysed by pyruvate-ferredoxin/flavodoxin oxidoreductase: nifJ.
4. Enzyme N6-(dihydrolipoyl)lysine <=> Enzyme N6-(lipoyl)lysine. Enzyme N6-(dihydrolipoyl)lysine + NAD+ <=> Enzyme N6-(lipoyl)lysine + NADH + H+ (R07618, EC 1.8.1.4). Catalysed by dihydrolipoyl dehydrogenase: lpdA.

Reaction sequence 3 (genes listed for only part of it):
1. Acetyl-CoA + Oxaloacetate <=> Citrate. Reaction R00351 (J0B03_01835, J0B03_06290), as in step 1 of reaction sequence 1.
2. Citrate <=> Isocitrate. Reaction R01325 (J0B03_06285), as in step 2 of reaction sequence 1. Then: Reaction R01900 (J0B03_06285), as in step 2 of reaction sequence 1. Alternatively: Reaction R01324 (J0B03_06285), as in step 2 of reaction sequence 1.
3. Isocitrate <=> 2-Oxoglutarate. Reaction R00709 (J0B03_10295), as in step 3 of reaction sequence 1.
4. 2-Oxoglutarate + Enzyme N6-(lipoyl)lysine => [Dihydrolipoyllysine-residue succinyltransferase] S-succinyldihydrolipoyllysine. Reaction R00621 then R03316 or R01700. No gene is listed for this step.
5. [Dihydrolipoyllysine-residue succinyltransferase] S-succinyldihydrolipoyllysine <=> Succinyl-CoA + Enzyme N6-(dihydrolipoyl)lysine. Reaction R02570. No gene is listed for this step.
6. Enzyme N6-(dihydrolipoyl)lysine <=> Enzyme N6-(lipoyl)lysine. Reaction R07618 (lpdA), as in step 4 of reaction sequence 2.
* Alternative to steps 4-5: 2-Oxoglutarate <=> Succinyl-CoA. 2 Reduced ferredoxin + Succinyl-CoA + CO2 + 2 H+ <=> 2 Oxidized ferredoxin + 2-Oxoglutarate + CoA (R01197, EC 1.2.7.11, 1.2.7.3). Catalysed by 2-oxoglutarate/2-oxoacid ferredoxin oxidoreductase subunit alpha: J0B03_00225, J0B03_03090; 2-oxoglutarate/2-oxoacid ferredoxin oxidoreductase subunit beta: J0B03_00220, J0B03_03085; 2-oxoglutarate ferredoxin oxidoreductase subunit delta: J0B03_00230; 2-oxoglutarate ferredoxin oxidoreductase subunit gamma: J0B03_00215.
7. Succinyl-CoA <=> Succinate. Reaction R00405 or R00432 or R00727 or R10343. No gene is listed for this step.
8. Succinate <=> Fumarate. Quinone + Succinate <=> Hydroquinone + Fumarate (R02164, EC 1.3.5.1). Catalysed by succinate dehydrogenase flavoprotein subunit: J0B03_03890.
9. Fumarate <=> (S)-Malate. (S)-Malate <=> Fumarate + H2O (R01082, EC 4.2.1.2). Catalysed by fumarate hydratase subunit alpha: J0B03_07050; fumarate hydratase subunit beta: J0B03_07055.
10. (S)-Malate => Oxaloacetate. Reaction R00342 or R00361. No gene is listed for this step.

Further reactions:
* Pyruvate => Oxaloacetate. ATP + Pyruvate + HCO3- <=> ADP + Orthophosphate + Oxaloacetate (R00344, EC 6.4.1.1). Catalysed by pyruvate carboxylase: J0B03_08800.

This pathway is Citrate cycle (TCA cycle) - Alkalibacter rhizosphaerae.
KEGG pathway alka00020
Class: Metabolism > Carbohydrate metabolism

The citrate cycle (TCA cycle, Krebs cycle) is an important aerobic pathway for the final steps of the oxidation of carbohydrates and fatty acids. The cycle starts with acetyl-CoA, the activated form of acetate, derived from glycolysis and pyruvate oxidation for carbohydrates and from beta oxidation of fatty acids. The two-carbon acetyl group in acetyl-CoA is transferred to the four-carbon compound of oxaloacetate to form the six-carbon compound of citrate. In a series of reactions two carbons in citrate are oxidized to CO2 and the reaction pathway supplies NADH for use in the oxidative phosphorylation and other metabolic processes. The pathway also supplies important precursor metabolites including 2-oxoglutarate. At the end of the cycle the remaining four-carbon part is transformed back to oxaloacetate. According to the genome sequence data, many organisms seem to lack genes for the full cycle, but contain genes for specific segments.

Modules complete in this genome:
* Citrate cycle, first carbon oxidation, oxaloacetate => 2-oxoglutarate (M00010)
* Pyruvate oxidation, pyruvate => acetyl-CoA (M00307)
